methylglyoxal degradation I

Organism: Zea mays CML69
Source: MaizeGDB_E2P2_CML69 E2P2 pathway table (computationally predicted pathway/genome database)

Identifier: PWY-5386
Pathway class: Methylglyoxal Detoxification
Linked pathways: pyruvate -> pyruvate decarboxylation to acetyl CoA; methylglyoxal -> L-threonine degradation III (to methylglyoxal)
Evidence in the reference record: experimental

Summary (from the reference record of this pathway):
General Information: The glyoxalase system consists of two enzymes, lactoylglutathione lyase (glyoxalase I, EC 4.4.1.5) and hydroxyacylglutathione hydrolase (glyoxalase II, EC 3.1.2.6) that act coordinately to convert a variety of α-keto aldehydes into hydroxyacids in the presence of glutathione. Glyoxalase I, a Zn(II) or Ni(II) metalloprotein, is capable of forming (2-hydroxyacyl)-glutathione from a variety of α-ketoaldehydes in the presence of glutathione. These glutathione thiolesters are then hydrolyzed by glyoxalase II to form free hydroxyacids and simultaneously regenerate glutathione. The glyoxalase system has been found in all organisms studied to date; however, its exact role in the cell has still not been clearly defined. Although glyoxalase I and II can utilize a number of 2-oxoaldehydes, the primary physiological substrate of the glyoxalase system appears to be methylglyoxal (MG), a cytotoxic compound formed primarily as a byproduct of carbohydrate and lipid metabolism [PMID 2021650, 7213621, 8805566]. MG is both mutagenic and cytotoxic: it reacts with DNA to form modified guanylate residues and interstrand crosslinks; MG also reacts with proteins to form glycosylamine derivatives of arginine and lysine and hemithioacetals with cysteines. Therefore it has been postulated that one of the main roles of the glyoxalase system is the glutathione-based detoxification of MG.

Reactions in order:
1. (R)-S-lactoylglutathione + H2O => H+ + glutathione + (R)-lactate (EC 3.1.2.6; GLYOXII-RXN)
   enzyme: hydroxyacylglutathione hydrolase, encoded by Zm00020ab016300, Zm00020ab285450, Zm00020ab323300
   follows step 2
2. methylglyoxal + glutathione => (R)-S-lactoylglutathione (EC 4.4.1.5; GLYOXI-RXN)
   enzyme: lactoylglutathione lyase, encoded by Zm00020ab013570, Zm00020ab015180, Zm00020ab033190, Zm00020ab053270, Zm00020ab067340, Zm00020ab087430, Zm00020ab194960, Zm00020ab233020, Zm00020ab240440, Zm00020ab288580, Zm00020ab350360, Zm00020ab419830
3. a ubiquinone + (R)-lactate [in] => a ubiquinol + pyruvate [in] (EC 1.1.5.12; DLACTDEHYDROGFAD-RXN; location: inner membrane (sensu Gram-negative Bacteria))
   enzyme: D-lactate dehydrogenase (quinone), encoded by Zm00020ab117900
   follows step 1

Genes (16): Zm00020ab016300, Zm00020ab285450, Zm00020ab323300, Zm00020ab013570, Zm00020ab015180, Zm00020ab033190, Zm00020ab053270, Zm00020ab067340, Zm00020ab087430, Zm00020ab194960, Zm00020ab233020, Zm00020ab240440, Zm00020ab288580, Zm00020ab350360, Zm00020ab419830, Zm00020ab117900
